EMBL GEMs Marinomonas ushuaiensis DSM 15871: Carbohydrates and related molecules
Organism: Marinomonas ushuaiensis DSM 15871
7 reactions and 3 genes.
The model file names no subsystems; reactions are grouped by the subsystem or pathway that their identifiers have in BiGG, VMH, KEGG or MetaCyc, so a group may be only a fragment of its pathway.

reaction | equation | compartment | EC | gene rule | PMID
ALDD3: Aldehyde dehydrogenase  propanal  NAD | H2O + NAD+ + Propanal → 2 H+ + NADH + Propionate (n-C3:0) | cytosol | - | WP_036163538.1 | -
ALDD31_1: Aldehyde dehydrogenase  aminoacetaldehyde  NAD | H2O + NAD+ + Aminoacetaldehyde → Glycine + H+ + NADH | cytosol | - | WP_036163538.1 | -
ALDD6: Aldehyde dehydrogenase  hexanal  NAD | H2O + NAD+ + Hexanal → 2 H+ + Hexanoate (n-C6:0) + NADH | cytosol | 1.2.1.3, 1.2.1.36, 1.2.1.48 | WP_036163538.1 | -
GALCTD_1: Galactarate dehydratase | D Galactarate → H2O + 5 Dehydro 4 deoxy D glucarate | cytosol | 4.2.1.42 | WP_036158319.1 | -
GLCRAL_1: 5 dehydro 4 deoxyglucarate aldolase | 5 Dehydro 4 deoxy D glucarate → Pyruvate + 2 Hydroxy 3 oxopropanoate | cytosol | 4.1.2.20 | - | -
HOXPRx: 2 hydroxy 3 oxopropionate reductase  NAD | (R)-Glycerate + NAD+ ⇌ H+ + NADH + 2 Hydroxy 3 oxopropanoate | cytosol | 1.1.1, 1.1.1.60 | WP_036157915.1 | -
INSCR: Inositol catabolic reactions  lumped | ATP + 2-Inosose → ADP + Dihydroxyacetone phosphate + 2 H+ + Malonate semialdehyde | cytosol | - | - | -